# Lysine degradation - Neisseria macacae
KEGG pathway nmb00310
Organism: Neisseria macacae (Prokaryotes > Bacteria > Betaproteobacteria > Neisseria)
The steps and any description are KEGG's general ones. This genome's genes are matched to them by orthology.
Only part of this genome's gene assignments is listed here.
Class: Metabolism > Amino acid metabolism

Reactions
* 5-Oxopentanoate <=> Glutarate. 5-Oxopentanoate + NAD+ + H2O <=> Glutarate + NADH + H+ (R02401, EC 1.2.1.20). Catalysed by succinate-semialdehyde dehydrogenase / glutarate-semialdehyde dehydrogenase: MON40_04785.
* L-Lysine <=> D-Lysine (R00460, EC 5.1.1.10). Catalysed by amino-acid racemase: MON40_05160.
* [Dihydrolipoyllysine-residue succinyltransferase] S-glutaryldihydrolipoyllysine => Glutaryl-CoA. Glutaryl-CoA + Enzyme N6-(dihydrolipoyl)lysine <=> CoA + [Dihydrolipoyllysine-residue succinyltransferase] S-glutaryldihydrolipoyllysine (R02571, EC 2.3.1.61). Catalysed by 2-oxoglutarate dehydrogenase E2 component (dihydrolipoamide succinyltransferase): odhB (MON40_05055).
* Enzyme N6-(dihydrolipoyl)lysine => Enzyme N6-(lipoyl)lysine. Enzyme N6-(dihydrolipoyl)lysine + NAD+ <=> Enzyme N6-(lipoyl)lysine + NADH + H+ (R07618, EC 1.8.1.4). Catalysed by dihydrolipoyl dehydrogenase: lpdA (MON40_05065), lpdA (MON40_06345), MON40_09435.
* 4-Trimethylammoniobutanal => 4-Trimethylammoniobutanoate. 4-Trimethylammoniobutanal + NAD+ + H2O <=> 4-Trimethylammoniobutanoate + NADH + H+ (R03283, EC 1.2.1.3). Catalysed by aldehyde dehydrogenase (NAD+): MON40_02800.
